Organism: Sphingobium scionense. Proteins placed by automatic annotation (unreviewed entries).

Sub-pathway: D-glyceraldehyde 3-phosphate and beta-D-fructose 6-phosphate from D-ribose 5-phosphate and D-xylulose 5-phosphate (non-oxidative stage)
Step 2 of 3: transaldolase (EC 2.2.1.2). Genes: tal (GGQ90_004162, A0A7W6PXK0)
  D-sedoheptulose 7-phosphate + D-glyceraldehyde 3-phosphate = D-erythrose 4-phosphate + beta-D-fructose 6-phosphate [RHEA:17053]

Sub-pathway: D-ribulose 5-phosphate from D-glucose 6-phosphate (oxidative stage)
Step 1 of 3: glucose-6-phosphate dehydrogenase (NADP(+)) (EC 1.1.1.49); glucose-6-phosphate dehydrogenase [NAD(P)(+)] (EC 1.1.1.363). Genes: zwf (GGQ90_000604, A0A7W6PU92)
  D-glucose 6-phosphate + NADP(+) = 6-phospho-D-glucono-1,5-lactone + NADPH + H(+) [RHEA:15841]
Step 2 of 3: 6-phosphogluconolactonase (EC 3.1.1.31). Genes: pgl (GGQ90_000612, A0A7W6LP79)
  6-phospho-D-glucono-1,5-lactone + H2O = 6-phospho-D-gluconate + H(+) [RHEA:12556]

Pathway: pentose phosphate pathway (carbohydrate degradation) in Sphingobium scionense.
